acyl-CoA hydrolysis

Organism: Brassica rapa FPsc
Source: Brapa_fpscCyc enzyme list, placed on PMN pathways by enzyme name (computationally predicted pathway/genome database)

Identifier: PWY-5148
Synonyms: acyl-CoA thioesterase pathway
Pathway class: Fatty Acid and Lipid Biosynthesis
Evidence in the reference record: experimental

Summary (from the reference record of this pathway):
Acyl-CoA thioesterase hydrolyzes fatty acyl-CoAs to free fatty acids. In eukaryotes, the enzyme activity has been detected in the cytosol, ER, mitochondrion and peroxisome. In prokaryotes, the enzymes activity is localized in the periplasm and cytosol. The physiological roles of acyl-CoA thioesterase remain unclear. Works in animal and yeast shed some preliminary clue about the involvement of the enzyme in fatty acid oxidation. ACH2 is the first cloned plant acyl-CoA thioesterase[PMID 14660652]. The gene is highly expressed in mature tissues rather than in germinating seedlings where fatty acid beta-oxidation predominantly occurs. It indicates the role of ACH2 is not linked to fatty acid oxidation.

Steps:
1. a 2,3,4-saturated fatty acyl CoA + H2O => a 2,3,4-saturated fatty acid + coenzyme A + H+ (EC 3.1.2.20; THIOESTER-RXN; location: periplasm (sensu Gram-negative Bacteria), cytosol)
   enzyme: acyl-CoA thioesterase, encoded by Brara.D00117, Brara.D01839, Brara.I00398, Brara.H00178, Brara.H03057, Brara.A03073, Brara.E01342, Brara.B02560, Brara.C02904, Brara.J00026, Brara.J00243

Genes (11): Brara.D00117, Brara.D01839, Brara.I00398, Brara.H00178, Brara.H03057, Brara.A03073, Brara.E01342, Brara.B02560, Brara.C02904, Brara.J00026, Brara.J00243
